Organism: Sisymbrium irio
Source: PlantRegMap
Method: promoter motif matches that lie in conserved elements or pass the FunTFBS conservation filter

Targets with a functional binding site (FunTFBS) (46):
676708572, 676709308, 676709316, 676709580, 676714644, 676726806, 676727646, 676728028, 676728480, 676728484, 676731090, 676731866, 676733116, 676733302, 676733624, 676734782, 676735150, 676735524, 676741732, 676742294, 676743096, 676743938, 676743968, 676746588, 676749754,
676751394, 676753266, 676754718, 676755420, 676756244, 676756786, 676759068, 676762334, 676762706, 676762708, 676762826, 676765182, 676771454, 676771904, 676777990, 676780098, 676781562, 676783650, 676789434, 676793088, 676794946

Targets with a motif in a conserved element (272):
676708000, 676708582, 676708898, 676709616, 676709682, 676709864, 676710678, 676710770, 676710816, 676710976, 676711266, 676711746, 676712384, 676712598, 676712760, 676713036, 676713694, 676714158, 676714316, 676715896, 676715964, 676716506, 676716590, 676717228, 676717350,
676717928, 676718312, 676719094, 676719146, 676719176, 676720522, 676720724, 676721142, 676721220, 676721278, 676721628, 676721780, 676721944, 676721948, 676722220, 676722684, 676723154, 676723528, 676723588, 676723718, 676724072, 676725000, 676725354, 676725378, 676725552,
676725592, 676725860, 676725862, 676726514, 676726614, 676726638, 676726678, 676726736, 676727038, 676727058, 676727194, 676727376, 676727424, 676727536, 676727886, 676727964, 676727980, 676728062, 676728286, 676728336, 676728538, 676729566, 676729674, 676729986, 676730034,
676730046, 676730134, 676730590, 676730704, 676730770, 676730990, 676731132, 676731134, 676731188, 676731270, 676731856, 676732962, 676733138, 676733176, 676733518, 676734382, 676734564, 676734616, 676734674, 676734942, 676734956, 676735058, 676735060, 676735128, 676735834,
676737274, 676737292, 676737362, 676737424, 676737886, 676737998, 676738482, 676738486, 676738784, 676739474, 676740494, 676740528, 676740550, 676740650, 676741018, 676741038, 676741364, 676741454, 676742274, 676742414, 676742586, 676742850, 676743040, 676743052, 676743060,
676743192, 676743486, 676743818, 676744108, 676744274, 676744686, 676744908, 676745650, 676745666, 676745732, 676745896, 676745972, 676746048, 676746318, 676746568, 676746580, 676747194, 676747568, 676747742, 676747914, 676748052, 676748174, 676748328, 676748608, 676749210,
676749376, 676749664, 676749740, 676749744, 676749808, 676749856, 676750042, 676751466, 676751574, 676751576, 676751594, 676751754, 676752188, 676752708, 676753148, 676753150, 676753400, 676753402, 676753632, 676754438, 676754440, 676754668, 676755414, 676756392, 676756402,
676756866, 676757360, 676757400, 676758318, 676758698, 676759378, 676759380, 676759524, 676759750, 676759808, 676759828, 676761910, 676761926, 676761930, 676762478, 676762878, 676762908, 676763438, 676763712, 676765360, 676765362, 676765386, 676765426, 676765462, 676765496,
676765600, 676766156, 676766214, 676766246, 676766470, 676767494, 676769326, 676771764, 676771768, 676772116, 676772240, 676772274, 676772298, 676773836, 676775016, 676775128, 676775616, 676776020, 676776556, 676777794, 676777800, 676778044, 676778894, 676779082, 676779106,
676780126, 676780486, 676780748, 676780762, 676780934, 676781132, 676781552, 676781868, 676781870, 676781910, 676782300, 676782484, 676782538, 676783426, 676783596, 676784162, 676784688, 676785422, 676786078, 676786168, 676786178, 676786248, 676786266, 676786374, 676787222,
676788092, 676788618, 676788996, 676789014, 676789096, 676789130, 676789262, 676789268, 676789348, 676789424, 676789570, 676789580, 676789674, 676789866, 676790978, 676791000, 676791378, 676791798, 676792684, 676793568, 676794146, 676794346

Regulon: 676727306 targets
